Organism: Halomonas salipaludis. Proteins placed by automatic annotation (unreviewed entries).

Sub-pathway: FAD from FMN
Step 1 of 1: FAD synthase (EC 2.7.7.2); riboflavin kinase (EC 2.7.1.26). Genes: ribF (CK498_22600, A0A2A2EP77)
  FMN + ATP + H(+) = FAD + diphosphate [RHEA:17237]
  riboflavin + ATP = FMN + ADP + H(+) [RHEA:14357]

Pathway: FAD biosynthesis (cofactor biosynthesis) in Halomonas salipaludis.
